L-proline degradation into L-glutamate in Candidatus Filomicrobium marinum

Class: Amino-acid degradation. Proteins placed by automatic annotation (unreviewed entries).

Sub-pathway: L-glutamate from L-proline
Step 2 of 2: L-glutamate gamma-semialdehyde dehydrogenase (EC 1.2.1.88); proline dehydrogenase (EC 1.5.5.2). Genes: YBN1229_v1_0326 (A0A0D6JB27)
  L-glutamate 5-semialdehyde + NAD(+) + H2O = L-glutamate + NADH + 2 H(+) [RHEA:30235]
  L-proline + a quinone = (S)-1-pyrroline-5-carboxylate + a quinol + H(+) [RHEA:23784]
